A KEGG organism pathway
Organism: Salmo salar (Atlantic salmon) (Eukaryotes > Animals > Fishes > other Teleostei)
Genes are placed on KEGG's reference pathway by orthology. The organism may not use every step.

Genes:
106576795: insulin-degrading enzyme [K01408; EC 3.4.24.56]
106604847: insulin-degrading enzyme-like [K01408; EC 3.4.24.56]
tnr14 (100196844): Tumor necrosis factor receptor superfamily member 14 [K05152]
106572765: tumor necrosis factor receptor superfamily member 14-like [K05152]
106572767: tumor necrosis factor receptor superfamily member 5-like [K05152]
106572768: tumor necrosis factor receptor superfamily member 14-like [K05152]
106572807: tumor necrosis factor receptor superfamily member 5-like [K05152]
106572808: tumor necrosis factor receptor superfamily member 14-like [K05152]
106572809: tumor necrosis factor receptor superfamily member 5-like [K05152]
106572813: tumor necrosis factor receptor superfamily member 5-like [K05152]
106572816: tumor necrosis factor receptor superfamily member 5-like [K05152]
106572817: tumor necrosis factor receptor superfamily member 5-like [K05152]
tigit (106575638): T-cell immunoreceptor with Ig and ITIM domains [K06081]
106576323: nectin-1-like [K06081]
106581602: nectin-1-like [K06081]
106581605: nectin-1-like [K06081]
106586639: nectin-3-like [K06081]
106586642: nectin-3-like [K06081]
106592868: nectin-1-like [K06081]
106609409: nectin-1-like [K06081]
nectin1 (106613399): nectin cell adhesion molecule 1 [K06081]
106565237: integrin alpha-5-like [K06484]
itga5 (106567163): integrin alpha-5-like [K06484]
106572511: integrin alpha-5-like [K06484]
106583616: integrin alpha-5-like [K06484]
106579149: integrin beta-3-like [K06493]
106600998: integrin beta-3-like [K06493]
106607266: integrin beta-3-like [K06493]
106569973: poliovirus receptor-like [K06531]
106579633: nectin-1-like [K06531]
106588412: poliovirus receptor homolog [K06531]
si:ch73-22o12.1 (106605406): nectin-2-like [K06531]
106571395: cation-independent mannose-6-phosphate receptor-like [K06564]
igf2r (106607799): cation-independent mannose-6-phosphate receptor-like [K06564]

This pathway is Virion - Herpesvirus - Salmo salar (Atlantic salmon).
KEGG pathway sasa03266
Class: Genetic Information Processing > Information processing in viruses
